Organism: Thellungiella parvula
Source: TparvulaCyc enzyme list, placed on PMN pathways by enzyme name (computationally predicted pathway/genome database)

Reactions in order:
1. NADPH + H2O => (S)-NADPHX (spontaneous)
   follows step 2
2. ATP + (S)-NADPHX => NADPH + ADP + phosphate + H+ (EC 4.2.1.93)
   enzyme: ATP-dependent NADPH-hydrate dehydratase, encoded by TP6G25210
   follows step 4
3. NADPH + H2O => (R)-NADPHX (spontaneous)
4. (R)-NADPHX => (S)-NADPHX (EC 5.1.99.6)
   enzyme: NADPHX epimerase, encoded by TP6G11760

Genes (2): TP6G25210, TP6G11760

The pathway described above is: NADPH repair (eukaryotes)

Identifier: PWY-8137
Pathway class: Generation of Precursor Metabolites and Energy
Expected taxonomic range: Eukaryota
References: PMID 21994945

Summary (from the reference record of this pathway):
NADPHX is a hydrated form of NADPH, where the hydroxyl group is attached at position 6 of the nicotinamide moiety. NAD(P)H spontaneously hydrates to both the (6S)- and (6R)- isomers. NADHX and NADPHX are inhibitors of several dehydrogenases [PMID 9851831] and it is thus important to eliminate them. This is achieved in eukaryotes by the combined action of two enzymes: EC 4.2.1.93, converts (S)-NADPHX back to NADPH at the expense of ATP. Since both (S)-NADPHX and (R)-NADPHX are formed, but the dehydratase can only dehydrate the S-form, a second enzyme, EC 5.1.99.6, epimerizes the R form to a 60:40 ratio of S/R forms [PMID 21994945]. In prokaryotes the two activities are catalyzed by a single bifunctional enzyme. The dehydratase activity of the prokaryotic enzyme is ADP-dependent, unlike the ATP-dependent eukaryotic enzyme [PMID 21994945] (see NADPH repair (prokaryotes)).
